Pyridoxal phosphate biosynthesis in Candidatus Tachikawaea gelatinosa UwTKB

Genome GCF_000828815.1 (Gammaproteobacteria); 4 of 8 orthologous groups present.

- dxs, Deoxyxylulose-5-phosphate synthase (COG1154; EC 2.2.1.7): TGUWTKB_RS02665 (WP_041063321.1, 621 aa)
- pdxA, 4-hydroxy-L-threonine phosphate dehydrogenase PdxA (COG1995; EC 1.1.1.262): TGUWTKB_RS02810 (WP_041063353.1, 338 aa)
- pdxJ, Pyridoxine 5'-phosphate synthase PdxJ (COG0854; EC 2.6.99.2): TGUWTKB_RS02045 (WP_041063081.1, 244 aa)
- pdxH, Pyridoxine/pyridoxamine 5'-phosphate oxidase (COG0259; EC 1.4.3.5): TGUWTKB_RS01385 (WP_041062812.1, 218 aa)
Not found in this genome: PdxB (COG1052), pdxK (COG2240), SNZ1 (COG0214), SNZ2 (COG0311)
